Molybdopterin biosynthesis in Cobetia marina JCM 21022

Genome GCF_001720485.1 (Gammaproteobacteria); 12 of 12 orthologous groups present.

- ModA, ABC-type molybdate transport system, periplasmic component (COG0725): BFX80_RS03185 (WP_240499652.1, 300 aa)
- ModB, ABC-type molybdate transport system, permease component (COG4149): BFX80_RS03190 (WP_077378349.1, 230 aa)
- ModC, ABC-type molybdate transport system, ATPase component (COG4148): BFX80_RS03195 (WP_084207924.1, 390 aa)
- MoaA, GTP 3',8-cyclase MoaA (COG2896; EC 4.1.99.22): BFX80_RS05540 (WP_084208155.1, 329 aa)
  GTP + AH2 + S-adenosyl-L-methionine = (8S)-3',8-cyclo-7,8-dihydroguanosine 5'-triphosphate + 5'-deoxyadenosine + L-methionine + A + H(+)
- MoaC, Molybdenum cofactor biosynthesis enzyme MoaC (COG0315; EC 4.6.1.17): BFX80_RS05530 (WP_077374543.1, 271 aa)
  (8S)-3',8-cyclo-7,8-dihydroguanosine 5'-triphosphate = cyclic pyranopterin phosphate + diphosphate
- MoaE, Molybdopterin synthase catalytic subunit MoaE (COG0314; EC 2.8.1.12): BFX80_RS05535 (WP_077374541.1, 187 aa)
  2 [molybdopterin-synthase sulfur-carrier protein]-C-terminal-Gly-aminoethanethioate + cyclic pyranopterin phosphate + H2O = molybdopterin + 2 [molybdopterin-synthase sulfur-carrier protein]-C-terminal Gly-Gly + 2 H(+)
- MoaD, Molybdopterin synthase sulfur carrier subunit MoaD (COG1977; EC 2.8.1.12): BFX80_RS05530 (WP_077374543.1, 271 aa)
  2 [molybdopterin-synthase sulfur-carrier protein]-C-terminal-Gly-aminoethanethioate + cyclic pyranopterin phosphate + H2O = molybdopterin + 2 [molybdopterin-synthase sulfur-carrier protein]-C-terminal Gly-Gly + 2 H(+)
- MobA, Molybdopterin-guanine dinucleotide biosynthesis protein A (COG0746; EC 2.7.7.77): BFX80_RS05515 (WP_084208153.1, 249 aa)
  Mo-molybdopterin + GTP + H(+) = Mo-molybdopterin guanine dinucleotide + diphosphate
- MobB, Molybdopterin-guanine dinucleotide biosynthesis adapter protein (COG1763): BFX80_RS05520 (WP_084209643.1, 207 aa)
- ThiF, Molybdopterin biosynthesis adenylyltransferase (COG0476; EC 2.7.7.80): BFX80_RS14190 (WP_084209242.1, 250 aa)
  [molybdopterin-synthase sulfur-carrier protein]-C-terminal Gly-Gly + ATP + H(+) = [molybdopterin-synthase sulfur-carrier protein]-C-terminal Gly-Gly-AMP + diphosphate
- MoeA, Molybdopterin Mo-transferase (COG0303; EC 2.10.1.1): BFX80_RS05525 (WP_240499679.1, 456 aa), BFX80_RS09765 (WP_084208730.1, 439 aa)
  adenylyl-molybdopterin + molybdate = Mo-molybdopterin + AMP + H(+)
- MoaB, Molybdopterin adenylyltransferase MoaB/MogA (COG0521; EC 2.7.7.75): BFX80_RS09760 (WP_084208729.1, 176 aa)
  molybdopterin + ATP + H(+) = adenylyl-molybdopterin + diphosphate
